A KEGG organism pathway
Organism: Temnothorax americanus (Eukaryotes > Animals > Insects > Hymenoptera)
Projected from a reference pathway through KEGG orthologs, so not all of it need apply to this organism.
Only part of this genome's gene assignments is listed here.

[Genes]
* Hsc70-4 (143900605): heat shock 70kDa protein 1/6/8 [K03283]
* 143902667: heat shock 70kDa protein 1/6/8 [K03283]
* Bx42 (143899638): SNW domain-containing protein 1 [K06063]
* 143907031: peptidyl-prolyl isomerase E (cyclophilin E) [K09564; EC 5.2.1.8]
* 143908169: peptidyl-prolyl isomerase H (cyclophilin H) [K09567; EC 5.2.1.8]
* Prp19 (143893397): pre-mRNA-processing factor 19 [K10599; EC 2.3.2.27]
* Smb (143895631): small nuclear ribonucleoprotein B and B' [K11086]
* Smd1 (143901781): small nuclear ribonucleoprotein D1 [K11087]
* U2a (143899640): U2 small nuclear ribonucleoprotein A' [K11092]
* Snrnp-u1-70k (143908912): U1 small nuclear ribonucleoprotein 70kDa [K11093]
* Snf (143895027): U2 small nuclear ribonucleoprotein B'' [K11094]
* Smd2 (143900227): small nuclear ribonucleoprotein D2 [K11096]
* 143903404: small nuclear ribonucleoprotein E [K11097]
* Smf (143903354): small nuclear ribonucleoprotein F [K11098]
* 143899502: U4/U6.U5 tri-snRNP-associated protein 1 [K11984]
* 143898613: U6 snRNA-associated Sm-like protein LSm2 [K12621]
* Lsm3 (143893410): U6 snRNA-associated Sm-like protein LSm3 [K12622]
* 143907067: U6 snRNA-associated Sm-like protein LSm4 [K12623]
* 143907589: U6 snRNA-associated Sm-like protein LSm5 [K12624]
* 143903812: U6 snRNA-associated Sm-like protein LSm6 [K12625]
* Lsm7 (143900357): U6 snRNA-associated Sm-like protein LSm7 [K12626]
* 143899824: U6 snRNA-associated Sm-like protein LSm8 [K12627]
* U4-u6-60k (143894253): U4/U6 small nuclear ribonucleoprotein PRP4 [K12662]
* Cypl (143899111): peptidyl-prolyl cis-trans isomerase-like 1 [K12733; EC 5.2.1.8]
* Hrb87f (143897694): heterogeneous nuclear ribonucleoprotein A1/A3 [K12741]
* Prp5 (143900918): ATP-dependent RNA helicase DDX46/PRP5 [K12811; EC 5.6.2.7]
* Hel25e (143907056): ATP-dependent RNA helicase UAP56/SUB2 [K12812; EC 5.6.2.7]
* L(2)37cb (143894534): pre-mRNA-splicing factor ATP-dependent RNA helicase DHX16 [K12813; EC 5.6.2.6]
* L(1)g0007 (143900072): pre-mRNA-splicing factor ATP-dependent RNA helicase DHX38/PRP16 [K12815; EC 5.6.2.6]
* Pea (143895964): ATP-dependent RNA helicase DHX8/PRP22 [K12818; EC 5.6.2.6]
* 143904466: pre-mRNA-splicing factor ATP-dependent RNA helicase DHX15/PRP43 [K12820; EC 5.6.2.6]
* Prp40 (143903836): pre-mRNA-processing factor 40 [K12821]
* 143895724: transcription elongation regulator 1 [K12824]
* Sf3a1 (143904029): splicing factor 3A subunit 1 [K12825]
* Sf3a2 (143900495): splicing factor 3A subunit 2 [K12826]
* Noi (143898323): splicing factor 3A subunit 3 [K12827]
* Sf3b1 (143903007): splicing factor 3B subunit 1 [K12828]
* Sf3b2 (143895197): splicing factor 3B subunit 2 [K12829]
* 143903834: splicing factor 3B subunit 2 [K12829]
* Sf3b3 (143906949): splicing factor 3B subunit 3 [K12830]
* Spx (143894410): splicing factor 3B subunit 4 [K12831]
* Sf3b5 (143903914): splicing factor 3B subunit 5 [K12832]
* Sf3b6 (143903126): pre-mRNA branch site protein p14 [K12833]
* Phf5a (143907576): PHD finger-like domain-containing protein 5A [K12834]
* 143894421: ATP-dependent RNA helicase DDX42 [K12835; EC 5.6.2.7]
* 143901099: splicing factor U2AF 35 kDa subunit [K12836]
* U2af38 (143908060): splicing factor U2AF 35 kDa subunit [K12836]
* U2af50 (143894648): splicing factor U2AF 65 kDa subunit [K12837]
* Spf30 (143907342): survival of motor neuron-related-splicing factor 30 [K12839]
* Spf45 (143895070): splicing factor 45 [K12840]
* Scaf6 (143896181): calcium homeostasis endoplasmic reticulum protein [K12841]
* 143903898: U2-associated protein SR140 [K12842]
* Prp3 (143895827): U4/U6 small nuclear ribonucleoprotein PRP3 [K12843]
* 143897864: U4/U6 small nuclear ribonucleoprotein PRP31 [K12844]
* Hoip (143906605): U4/U6 small nuclear ribonucleoprotein SNU13 [K12845]
* Ytr (143903816): U4/U6.U5 tri-snRNP-associated protein 3 [K12846]
* Usp39 (143900349): U4/U6.U5 tri-snRNP-associated protein 2 [K12847]
* 143893181: U4/U6.U5 tri-snRNP component SNU23 [K12848]
* Prp38 (143906376): pre-mRNA-splicing factor 38A [K12849]
* 143901707: pre-mRNA-splicing factor 38B [K12850]
* 143894429: 116 kDa U5 small nuclear ribonucleoprotein component [K12852]
* L(3)72ab (143894977): pre-mRNA-splicing helicase BRR2 [K12854; EC 5.6.2.6]
* Prp6 (143902770): pre-mRNA-processing factor 6 [K12855]
* Prp8 (143893351): pre-mRNA-processing factor 8 [K12856]
* 143897744: ATP-dependent RNA helicase DDX23/PRP28 [K12858; EC 5.6.2.7]
* Dim1 (143901864): U5 snRNP protein, DIM1 family [K12859]
* Cdc5 (143900092): pre-mRNA-splicing factor CDC5/CEF1 [K12860]
* Bcas2 (143905286): pre-mRNA-splicing factor SPF27 [K12861]
* Tango4 (143908091): pleiotropic regulator 1 [K12862]
* C12.1 (143897829): protein CWC15 [K12863]
* 143903674: beta-catenin-like protein 1 [K12864]
* Pqbp1 (143907037): polyglutamine-binding protein 1 [K12865]
* Fand (143900018): pre-mRNA-splicing factor SYF1 [K12867]
* Crn (143893389): crooked neck [K12869]
* 143897702: pre-mRNA-splicing factor ISY1 [K12870]
* 143904392: pre-mRNA-splicing factor RBM22/SLT11 [K12872]
* L(1)10bb (143897362): bud site selection protein 31 [K12873]
* 143908100: intron-binding protein aquarius [K12874]
* Tsu (143897502): RNA-binding protein 8A [K12876]
* Mago (143900560): protein mago nashi [K12877]
* Hpr1 (143898064): THO complex subunit 1 [K12878]
* Tho2 (143900745): THO complex subunit 2 [K12879]
* Tex (143893474): THO complex subunit 3 [K12880]
* Ref1 (143906897): THO complex subunit 4 [K12881]
* 143905007: nuclear cap-binding protein subunit 1 [K12882]
* Cbp80 (143908250): nuclear cap-binding protein subunit 1 [K12882]
* Cbp20 (143906859): nuclear cap-binding protein subunit 2 [K12883]
* Sf2 (143899821): serine/arginine-rich splicing factor 1 [K12890]
* Sc35 (143898238): serine/arginine-rich splicing factor 2/8 [K12891]
* B52 (143903641): serine/arginine-rich splicing factor 4/5/6 [K12893]
* 143894117: serine/arginine-rich splicing factor 7 [K12896]
* Tra2 (143900494): transformer-2 protein [K12897]
* 143895200: ATP-dependent RNA helicase [K13025; EC 5.6.2.7]
* Sf1 (143908221): splicing factor 1 [K13095]
* 143897445: RNA-binding protein FUS [K13098]
* 143897214: pre-mRNA-splicing factor CWC26 [K13106]
* 143897149: smad nuclear-interacting protein 1 [K13108]
* Thoc5 (143901737): THO complex subunit 5 [K13174]
* Thoc6 (143901710): THO complex subunit 6 [K13175]
* Thoc7 (143897240): THO complex subunit 7 [K13176]
* Btz (143896127): protein CASC3 [K14323]
* 143905243: splicing factor YJU2 [K28527]

Name of this pathway: Spliceosome - Temnothorax americanus
KEGG pathway tame03040
Class: Genetic Information Processing > Transcription
